Reactions with no subsystem in Arabidopsis thaliana
Subsystem of Path2Models BMID000000140799, a genome-scale metabolic model of Arabidopsis thaliana. It holds 32 reactions and 166 genes.

- H(+) + thioredoxin + trioxidosulfanidosulfate(1-) + O-acetyl-L-serine zwitterion ⇌ thioredoxin disulfide + acetate + L-cysteine zwitterion + HSO(3)(-) in the intracellular. O3-acetyl-L-serine:thiosulfate 2-amino-2-carboxyethyltransferase (reducing, L-cysteine-forming) (EC 2.5.1.47, 2.5.1.49, 4.2.99.8), encoded by AT1G55880 or OASB or CS26 or CYSD1 or OASA2 or OASC or CYSC1 or OASA1 or CYSD2 or DES1.
- citrate ⇌ acetate + oxaloacetate in the intracellular. citrate oxaloacetate-lyase (forming acetate from the pro-S carboxymethyl group of citrate) (EC 4.1.3.6), encoded by ACLA-3 or ACLA-1 or ACLA-2 or CSY3 or ATCS or ACLB-1 or CSY1 or CSY2 or CSY5 or ACLB-2.
- H(+) + succinate(2-) + cystathionine ⇌ L-cysteine zwitterion + O-succinyl-L-homoserinate(1-) in the intracellular. R02508 (EC 2.5.1.48), encoded by AT1G33320 or MTO1.
- 2 H2O + 2 NADP(+) + S-(phenylacetothiohydroximoyl)-L-cysteine ⇌ (Z)-phenylacetaldoxime + dioxygen + L-cysteine zwitterion + 2 NADPH in the intracellular. (Z)-phenylacetaldehyde-oxime,NADPH:oxygen oxidoreductase (adding cysteine) (EC 1.14.-.-), encoded by CYP83B1.
- 2 H(+) + 2 dioxygen + 2 NADPH + L-phenylalanine ⇌ CO(2) + 3 H2O + (Z)-phenylacetaldoxime + 2 NADP(+) in the intracellular. L-phenylalanine,NADPH:oxygen oxidoreductase (N-hydroxylating, decarboxylating) (EC 1.14.13.124), encoded by CYP79A2.
- H(+) + 3-methyl-2-oxobutanoate + Enzyme N6-(lipoyl)lysine ⇌ CO(2) + [Dihydrolipoyllysine-residue (2-methylpropanoyl)transferase] S-(2-methylpropanoyl)dihydrolipoyllysine in the intracellular. 3-methyl-2-oxobutanoate:[dihydrolipoyllysine-residue (2-methylpropanoyl)transferase] lipoyllysine 2-oxidoreductase (decarboxylating, acceptor-2-methylpropanoylating) (EC 1.2.4.4), encoded by AT1G21400 or BCDH BETA1 or DIN4 or AT5G09300 or AT5G34780.
- H(+) + (S)-3-methyl-2-oxovalerate + Enzyme N6-(lipoyl)lysine ⇌ CO(2) + [Dihydrolipoyllysine-residue (2-methylpropanoyl)transferase] S-(2-methylbutanoyl)dihydrolipoyllysine in the intracellular. (S)-3-Methyl-2-oxopentanoate:[dihydrolipoyllysine-residue (2-methylpropanoyl)transferase] lipoyllysine 2-oxidoreductase (decarboxylating, acceptor-2-methylpropanoylating) (EC 1.2.4.4), encoded by AT1G21400 or BCDH BETA1 or DIN4 or AT5G09300 or AT5G34780.
- H(+) + 4-methyl-2-oxopentanoate + Enzyme N6-(lipoyl)lysine ⇌ CO(2) + [Dihydrolipoyllysine-residue (2-methylpropanoyl)transferase] S-(3-methylbutanoyl)dihydrolipoyllysine in the intracellular. 4-methyl-2-oxopentanoate:[dihydrolipoyllysine-residue (2-methylpropanoyl)transferase] lipoyllysine 2-oxidoreductase (decarboxylating, acceptor-2-methylpropanoylating) (EC 1.2.4.4), encoded by AT1G21400 or BCDH BETA1 or DIN4 or AT5G09300 or AT5G34780.
- CoA + pyruvate + NAD(+) ⇌ NADH(2-) + CO(2) + acetyl-CoA(4-) in the intracellular. pyruvate:NAD+ 2-oxidoreductase (CoA-acetylating) (EC 1.2.1.-, 1.2.1.51, 1.2.4.1, 1.8.1.4, 2.3.1.12), encoded by PDH-E1 ALPHA or IAR4 or PDH-E1 BETA or EMB3003 or mtLPD1 or AT1G54220 or E1 ALPHA or AT2G34590 or AT3G13930 or LPD1 or mtLPD2 or LTA3 or AT4G16155 or MAB1.
- acetyl-CoA(4-) + Carboxybiotin-carboxyl-carrier protein ⇌ malonyl-CoA(5-) + Holo-[carboxylase] in the intracellular. Acetyl-CoA:carbon-dioxide ligase (ADP-forming) (EC 6.4.1.2), encoded by ACC1 or CAC3 or BCCP2 or CAC1 or CAC2 or accD.
- ATP + bicarbonate + Holo-[carboxylase] ⇌ Carboxybiotin-carboxyl-carrier protein + ADP + phosphate in the intracellular. biotin-carboxyl-carrier-protein:carbon-dioxide ligase (ADP-forming) (EC 6.3.4.14), encoded by ACC1 or CAC2 or CAC3 or BCCP2 or CAC1 or accD.
- CoA + 2-oxoglutarate + NAD(+) ⇌ NADH(2-) + CO(2) + succinyl-CoA(5-) in the intracellular. 2-Oxoglutarate dehydrogenase complex (EC 1.2.1.52, 1.2.4.2, 1.8.1.4, 2.3.1.61), encoded by mtLPD1 or LPD1 or mtLPD2 or AT3G55410 or AT4G16155 or AT4G26910 or AT5G55070 or AT5G65750.
- 2 H(+) + 2-oxoglutarate + Enzyme N6-(lipoyl)lysine ⇌ CO(2) + [Dihydrolipoyllysine-residue succinyltransferase] S-succinyldihydrolipoyllysine in the intracellular. 2-oxoglutarate:[dihydrolipoyllysine-residue succinyltransferase]-lipoyllysine 2-oxidoreductase (decarboxylating, acceptor-succinylating) (EC 1.2.4.2), encoded by mtLPD1 or LPD1 or mtLPD2 or AT3G55410 or AT4G16155 or AT4G26910 or AT5G55070 or AT5G65750.
- 2 H(+) + 2 dioxygen + 2 NADPH + L-tyrosine zwitterion ⇌ (Z)-(4-hydroxyphenyl)acetaldehyde oxime + CO(2) + 3 H2O + 2 NADP(+) in the intracellular. L-tyrosine,NADPH:oxygen oxidoreductase (N-hydroxylating, decarboxylating) (EC 1.14.13.41), encoded by SOT16 or SUR1 or CYP83B1.
- 2 H2O + NADP(+) + S-(Hydroxyphenylacetothiohydroximoyl)-L-cysteine ⇌ H(+) + (Z)-(4-hydroxyphenyl)acetaldehyde oxime + dioxygen + L-cysteine zwitterion + NADPH in the intracellular. (Z)-4-hydroxyphenylacetaldehyde-oxime,NADPH:oxygen oxidoreductase (adding cysteine) (EC 1.14.-.-), encoded by CYP83B1 or SOT16 or SUR1.
- NAD(+) + (2R,3S)-3-isopropylmalate(2-) ⇌ NADH(2-) + CO(2) + 4-methyl-2-oxopentanoate in the intracellular. RXN-13158.c (EC 1.1.1.85), encoded by IMD3 or IMD2 or IMD1.
- H(+) + NADH(2-) + methylglyoxal ⇌ lactaldehyde + NAD(+) in the intracellular. Lactaldehyde:NAD+ 1-oxidoreductase (EC 1.1.1.21), encoded by AKR4C10.
- H(+) + lactaldehyde + NADPH ⇌ propane-1,2-diol + NADP(+) in the intracellular. Propane-1,2-diol:NAD+ 1-oxidoreductase (EC 1.1.1.21), encoded by AKR4C10.
- H(+) + 2 Farnesyl diphosphate + NADPH ⇌ 2 diphosphate(3-) + squalene + NADP(+) in the intracellular. squalene synthase (EC 2.5.1.21), encoded by SQS1 or SQS2.
- H2O + prop-2-ynal + NAD(+) ⇌ 2 H(+) + NADH(2-) + propynoate in the intracellular. 2-Propyn-1-al:NAD+ oxidoreductase (EC 1.2.1.3), encoded by ALDH2B7 or ALDH3H1 or ALDH7B4 or ALDH2B4 or ALDH3I1 or ALDH3F1.
- 3 H(+) + 2 NADH(2-) + L-histidine zwitterion ⇌ L-histidinol(1+) + H2O + 2 NAD(+) in the intracellular. L-Histidinol:NAD+ oxidoreductase (EC 1.1.1.23), encoded by HDH.
- 2 H(+) + 3-cyano-L-alaninate + hydrogen sulfide ⇌ hydrogen cyanide + cysteine in the intracellular. Cysteine hydrogen-sulfide-lyase (adding HCN) (EC 4.4.1.9), encoded by CYSC1.
- hydrogen cyanide + aldehyde ⇌ cyanohydrin in the intracellular. Cyanohydrin aldehyde-lyase (cyanide-forming) (EC 4.1.2.10, 4.1.2.11, 4.1.2.47), encoded by AT1G73050.
- hydrogen cyanide + ketone ⇌ cyanohydrin in the intracellular. Cyanohydrin ketone-lyase (EC 4.1.2.10, 4.1.2.11, 4.1.2.46, 4.1.2.47), encoded by AT1G73050.
- CoA + ATP + 3-hydroxypropanoate ⇌ 3-hydroxypropanoyl-CoA(4-) + ADP + phosphate in the intracellular. R03157 (EC 3.1.2.4, 6.2.1.-), encoded by AT1G06550 or AT2G30650 or AT2G30660 or AT3G60510 or AT4G31810 or CHY1.
- H2O + cystathionine ⇌ homocysteine zwitterion + NH4(+) + pyruvate in the intracellular. Cystathionine L-homocysteine-lyase (deaminating) (EC 4.4.1.8), encoded by CBL.
- pyruvate + 2-Hydroxyethyl-ThPP ⇌ H(+) + 2-acetyllactate + Thiamine diphosphate in the intracellular. 2-Acetolactate pyruvate-lyase (carboxylating) (EC 2.2.1.6), encoded by AT2G31810 or CSR1.
- isocitrate(3-) ⇌ citrate in the intracellular. citrate hydroxymutase (EC 4.2.1.3), encoded by ACO3 or ACO2 or ACO1.
- 2 H2O + formaldehyde ⇌ methanol + hydrogen peroxide in the intracellular. methanol:hydrogen-peroxide oxidoreductase (EC 1.11.1.21, 1.11.1.6, 1.11.1.7), encoded by AT1G05240 or AT1G05250 or RCI3 or PER4 or AT1G14550 or CAT3 or CAT1 or AT1G24110 or AT1G30870 or AT1G34510 or AT1G44970 or PER1 or AT1G49570 or AT1G68850 or AT1G71695 or AT1G77100 or AT2G18140 or AT2G18150 or AT2G18980 or AT2G22420 or AT2G24800 or AT2G34060 or AT2G35380 or AT2G37130 or AT2G38380 or AT2G38390 or AT2G39040 or AT2G41480 or AT2G43480 or AT3G01190 or AT3G03670 or AT3G17070 or AT3G21770 or AT3G28200 or AT3G32980 or PRXCA or PRXCB or AT3G49960 or AT3G50990 or Prx37 or AT4G08780 or AT4G11290 or AT4G16270 or AT4G17690 or PRXR1 or AT4G25980 or AT4G26010 or AT4G30170 or AT4G31760 or AT4G33420 or CAT2 or AT4G36430 or AT4G37520 or AT4G37530 or PRX52 or PA2 or AT5G06730 or AT5G14130 or AT5G15180 or AT5G17820 or AT5G19880 or AT5G19890 or RHS18 or AT5G24070 or AT5G39580 or AT5G40150 or PER64 or AT5G47000 or AT5G51890 or AT5G58390 or AT5G58400 or AT5G64100 or AT5G64110 or AT5G64120 or AT5G66390 or RHS19.
- AH2 + fumarate(2-) ⇌ succinate(2-) + an oxidized electron acceptor in the intracellular. succinate:acceptor oxidoreductase (EC 1.3.99.1), encoded by SDH1-2 or SDH2-1 or SDH2-2 or SDH2-3 or SDH1-1.
- (2S)-2-isopropylmalate(2-) ⇌ (2R,3S)-3-isopropylmalate(2-) in the intracellular. 3-isopropylmalate dehydratase (EC 4.2.1.33), encoded by IIL1 or AT2G43090 or IPMI2 or IPMI1.
- glycine + L-tyrosine zwitterion + L-aspartate(1-) + L-lysinium(1+) + L-threonine zwitterion + L-isoleucine zwitterion + L-leucine zwitterion + L-valine zwitterion + L-argininium(1+) + L-asparagine zwitterion + glutamate(1-) + L-glutamine zwitterion + L-proline + L-histidine zwitterion + L-alanine zwitterion + L-serine + L-cysteine zwitterion + L-methionine zwitterion + L-phenylalanine + L-tryptophan zwitterion + AMP + GMP(3-) + CMP + UMP(2-) + dAMP + dGMP(2-) + dCMP(2-) + dTMP + glycogen + ATP → ADP + phosphate + biomass in the biomass. BIOMASS_REACTION, no gene assigned.